RNPEP
Organism: Homo sapiens
Evidence: text mining, prediction, high-throughput screens or automatic expansion of pathway diagrams; not curated as such by hand
Identifier: Q9H4A4
Protein name: Aminopeptidase B

Text-mined or predicted regulation:
- Transcription factors without a cited paper, each regulates transcription of RNPEP: CTCF, E2F4, EGR1, HNF4A, MITF, TFAP2C [PAZAR, DoRothEA confidence D]; ZNF263 [ENCODE-proximal, PAZAR, DoRothEA confidence D]